# Cellular respiration > oxidative phosphorylation > ATP synthase complex > peripheral MF1 subcomplex > subunit delta/OSCP

Organism: Ostreococcus lucimarinus
Source: MapMan bin assignment (Mercator4 X4, Ensembl Plants 39)

Genes assigned to this bin (1):
- OSTLU_31663 (F-ATPase family transporter: protons (mitochondrial))

Identifier: 2.4.6.2.4
Parent bin: Cellular respiration > oxidative phosphorylation > ATP synthase complex > peripheral MF1 subcomplex
